Menaquinone biosynthesis in Alloalcanivorax dieselolei B5

Class: Quinol/quinone metabolism. Proteins placed by automatic annotation (unreviewed entries).

Sub-pathway: menaquinol from 1,4-dihydroxy-2-naphthoate
Step 2 of 2: demethylmenaquinone methyltransferase (EC 2.1.1.163); 2-methoxy-6-polyprenyl-1,4-benzoquinol methylase (EC 2.1.1.201). Genes: ubiE (B5T_00636, K0CBQ9)
  a 2-demethylmenaquinol + S-adenosyl-L-methionine = a menaquinol + S-adenosyl-L-homocysteine + H(+) [RHEA:42640]
  a 2-methoxy-6-(all-trans-polyprenyl)benzene-1,4-diol + S-adenosyl-L-methionine = a 5-methoxy-2-methyl-3-(all-trans-polyprenyl)benzene-1,4-diol + S-adenosyl-L-homocysteine + H(+) [RHEA:28286]
